Glycolysis / Gluconeogenesis in Cellulomonas gilvus ATCC 13127
Subsystem of EMBL GEMs Cellulomonas gilvus ATCC 13127, a genome-scale metabolic model of Cellulomonas gilvus ATCC 13127. It holds 23 reactions and 32 genes.
The model file names no subsystems; reactions are grouped by the subsystem or pathway that their identifiers have in BiGG, VMH, KEGG or MetaCyc, so a group may be only a fragment of its pathway.

- Ethanol + Nicotinamide adenine dinucleotide phosphate <-> Acetaldehyde + H+ + Nicotinamide adenine dinucleotide phosphate - reduced in the cytosol. Alcohol dehydrogenase (ethanol, NADP) (EC 1.1.1.1, 1.1.1.184, 1.1.1.2), encoded by WP_013883586.1.
- D-Glycerate 2-phosphate <-> H2O + Phosphoenolpyruvate in the cytosol. Enolase (EC 4.2.1.11), encoded by WP_013882675.1.
- ADP + H+ + Phosphoenolpyruvate -> ATP + Pyruvate in the cytosol. Pyruvate kinase (EC 2.7.1.40), encoded by WP_013883392.1 or WP_013883841.1.
- L-Lactate + Nicotinamide adenine dinucleotide <-> H+ + Nicotinamide adenine dinucleotide - reduced + Pyruvate in the cytosol. L-lactate dehydrogenase (EC 1.1.1.27), encoded by WP_013883881.1 or WP_013884042.1.
- Nicotinamide adenine dinucleotide + Dihydrolipolprotein -> H+ + Nicotinamide adenine dinucleotide - reduced + Lipoylprotein in the cytosol. Glycine-cleavage complex (EC 1.8.1.4), encoded by WP_013884382.1 and WP_013884525.1.
- GTP + Oxaloacetate -> CO2 + GDP + Phosphoenolpyruvate in the cytosol. PEPCK re (EC 4.1.1.32), encoded by WP_013882669.1.
- D-Glycerate 2-phosphate <-> 3-Phospho-D-glycerate in the cytosol. Phosphoglycerate mutase (EC 5.4.2.12), encoded by WP_013882327.1 or WP_013882431.1 or WP_013883407.1 or WP_013885096.1.
- 3-Phospho-D-glycerate + ATP <-> 3-Phospho-D-glyceroyl phosphate + ADP in the cytosol. Phosphoglycerate kinase (EC 2.7.2.3), encoded by WP_013883672.1.
- Glyceraldehyde 3-phosphate + Nicotinamide adenine dinucleotide + Phosphate <-> 3-Phospho-D-glyceroyl phosphate + H+ + Nicotinamide adenine dinucleotide - reduced in the cytosol. Glyceraldehyde-3-phosphate dehydrogenase (EC 1.2.1.59), encoded by WP_013883671.1.
- D-Fructose 6-phosphate <-> Dihydroxyacetone + Glyceraldehyde 3-phosphate in the cytosol. Fructose 6-phosphate aldolase (EC 4.1.2), no gene assigned.
- D-Fructose 1,6-bisphosphate <-> Dihydroxyacetone phosphate + Glyceraldehyde 3-phosphate in the cytosol. Fructose-bisphosphate aldolase (EC 4.1.2.13), encoded by WP_013884774.1.
- Dihydroxyacetone phosphate <-> Glyceraldehyde 3-phosphate in the cytosol. Triose-phosphate isomerase (EC 5.3.1.1), encoded by WP_013883672.1 or WP_013883673.1.
- D-Fructose 1,6-bisphosphate + H2O -> D-Fructose 6-phosphate + Phosphate in the cytosol. Fructose-bisphosphatase (EC 3.1.3.11), encoded by WP_013884367.1.
- ATP + D-Fructose 6-phosphate -> ADP + D-Fructose 1,6-bisphosphate + H+ in the cytosol. Phosphofructokinase (EC 2.7.1.11), encoded by WP_013882932.1 or WP_013883473.1 or WP_013884434.1.
- D-Glucose 6-phosphate <-> D-Fructose 6-phosphate in the cytosol. Glucose-6-phosphate isomerase (EC 5.3.1.9), encoded by WP_013884265.1.
- D-Glucose 6-phosphate + H2O -> D-Glucose + Phosphate in the cytosol. Glucose-6-phosphate phosphatase (EC 3.1.3.9), encoded by WP_013884831.1.
- ATP + D-Glucose -> ADP + D-Glucose 6-phosphate + H+ in the cytosol. Hexokinase (D-glucose:ATP) (EC 2.7.1.2), encoded by WP_013883470.1 or WP_013884260.1 or WP_013884329.1 or WP_013884443.1.
- Glycogen -> Branching glycogen in the cytosol. 1,4-alpha-glucan branching enzyme (glycogen -> bglycogen) (EC 2.4.1.18), encoded by WP_013884449.1.
- Branching glycogen + Phosphate -> D-Glucose 1-phosphate in the cytosol. Glycogen phosphorylase (EC 2.4.1.1), encoded by WP_013882282.1.
- ATP + D-Glucose 1-phosphate + H+ -> ADPglucose + Diphosphate in the cytosol. Glucose-1-phosphate adenylyltransferase (EC 2.7.7.27), encoded by WP_013883922.1.
- ADPglucose -> ADP + Glycogen + H+ in the cytosol. Glycogen synthase (ADPGlc) (EC 2.4.1.21), encoded by WP_013883148.1.
- Glycogen + Phosphate -> D-Glucose 1-phosphate in the cytosol. Glycogen phosphorylase, encoded by WP_013882282.1 or WP_013884449.1.
- Branching glycogen -> Glycogen in the cytosol. Glycogen debranching enzyme (bglycogen -> glycogen) (EC 2.4.1.18), encoded by WP_013883541.1.

Genes: WP_013883586.1, WP_013882675.1, WP_013884774.1, WP_013884367.1, WP_013884831.1, WP_013883671.1, WP_013884382.1, WP_013884525.1, WP_013884449.1, WP_013882282.1, WP_013883148.1, WP_013883541.1, WP_013883922.1, WP_013883470.1, WP_013884260.1, WP_013884329.1, WP_013884443.1, WP_013883881.1, WP_013884042.1, WP_013882669.1, WP_013882932.1, WP_013883473.1, WP_013884434.1, WP_013884265.1, WP_013883672.1, WP_013882327.1, WP_013882431.1, WP_013883407.1, WP_013885096.1, WP_013883392.1, WP_013883841.1, WP_013883673.1